A KEGG organism pathway
Organism: Mycolicibacterium gilvum PYR-GCK (Prokaryotes > Bacteria > Actinomycetota > Mycolicibacterium)
The steps and any description are KEGG's general ones. This genome's genes are matched to them by orthology.

Reactions:
* L-Glutamate => L-Glutamyl 5-phosphate. ATP + L-Glutamate <=> ADP + L-Glutamyl 5-phosphate (R00239, EC 2.7.2.11). Catalysed by glutamate 5-kinase: Mflv_2638.
* L-Glutamyl 5-phosphate => L-Glutamate 5-semialdehyde. L-Glutamate 5-semialdehyde + Orthophosphate + NADP+ <=> L-Glutamyl 5-phosphate + NADPH + H+ (R03313, EC 1.2.1.41). Catalysed by glutamate-5-semialdehyde dehydrogenase: Mflv_2644.

The pathway described above: Carbapenem biosynthesis - Mycolicibacterium gilvum PYR-GCK
KEGG pathway mgi00332
Class: Metabolism > Biosynthesis of other secondary metabolites
